# RNA processing > ribonuclease activities > RNA-dependent RNase P complex > component RPP21

Organism: Cenchrus purpureus
Source: MapMan bin assignment (PLAZA 5.0)

Genes assigned to this bin (3):
- GWHGAORA022760
- GWHGAORA037405
- GWHGAORA043579

Identifier: 16.6.3.7
Parent bin: RNA processing > ribonuclease activities > RNA-dependent RNase P complex
